5-methoxycarbonylmethyl-2-thiouridine-tRNA biosynthesis in Fusarium langsethiae

Class: tRNA modification. Proteins placed by automatic annotation (unreviewed entries).

Member: molybdopterin-synthase adenylyltransferase (EC 2.7.7.80); molybdopterin synthase sulfurtransferase (EC 2.8.1.11). Genes: uba4 (FLAG1_05971, A0A0M9EWL2)
  [molybdopterin-synthase sulfur-carrier protein]-C-terminal Gly-Gly + ATP + H(+) = [molybdopterin-synthase sulfur-carrier protein]-C-terminal Gly-Gly-AMP + diphosphate [RHEA:43616]
  [molybdopterin-synthase sulfur-carrier protein]-C-terminal Gly-Gly-AMP + S-sulfanyl-L-cysteinyl-[cysteine desulfurase] + AH2 = [molybdopterin-synthase sulfur-carrier protein]-C-terminal-Gly-aminoethanethioate + L-cysteinyl-[cysteine desulfurase] + A + AMP + 2 H(+) [RHEA:48612]
Member: tRNA carboxymethyluridine synthase (EC 2.3.1.311). Genes: FLAG1_05653 (A0A0N0DEQ1)
  uridine(34) in tRNA + acetyl-CoA + S-adenosyl-L-methionine + H2O = 5-(carboxymethyl)uridine(34) in tRNA + 5'-deoxyadenosine + L-methionine + CoA + 2 H(+) [RHEA:61020]
Other members. Genes: FLAG1_05475 (A0A0M9EX12), FLAG1_05306 (A0A0M9EXH9), URM1 (FLAG1_05376, A0A0M9EXU8), NCS2 (FLAG1_02167, A0A0M9F2W4), FLAG1_09011 (A0A0N0DCG2), FLAG1_05375 (A0A0N0DEX6), NCS6 (FLAG1_04680, A0A0N0V734), FLAG1_03110 (A0A0N0V7T1)
